Retinol metabolism in Apis mellifera
Subsystem of Path2Models BMID000000141455, a genome-scale metabolic model of Apis mellifera. It holds 10 reactions and 10 genes.
The model assigns no subsystems; reactions are grouped by the KEGG pathway of their KEGG reaction, so a group may be only a fragment of its pathway. Arrows are two-way because the pipeline did not curate directions.

reaction | equation | compartment | EC | gene rule | PMID
retinol:NAD+ oxidoreductase | H(+) + NADH(2-) + retinal ⇌ all-trans-retinol + NAD(+) | intracellular | 1.1.1.1, 1.1.1.105 | Fdh or Dhrs4 or LOC409260 or LOC552689 | -
Acyl-CoA:retinol O-acyltransferase | all-trans-retinol + acyl-CoA ⇌ CoA + retinyl ester | intracellular | 2.3.1.76 | mdy | -
Palmitoyl-CoA:retinol O-acyltransferase | all-trans-retinol + palmitoyl-CoA ⇌ CoA + all-trans-retinyl palmitate | intracellular | 2.3.1.76 | mdy | -
retinol: NADP+ oxidoreductase | H(+) + retinal + NADPH ⇌ all-trans-retinol + NADP(+) | intracellular | 1.1.1.-, 1.1.1.105, 1.1.1.300 | Dhrs4 or Fdh | -
R08392 | H2O + NADP(+) + all-trans-4-Hydroxyretinoic acid ⇌ H(+) + dioxygen + retinoate + NADPH | intracellular | 1.14.14.1 | Cyp6as5 or LOC412209 | -
R08391 | H2O + NADP(+) + all-trans-5,6-Epoxyretinoic acid ⇌ H(+) + dioxygen + retinoate + NADPH | intracellular | 1.14.14.1 | Cyp6as5 or LOC412209 | -
R08390 | H2O + NADP(+) + all-trans-18-Hydroxyretinoic acid ⇌ H(+) + dioxygen + retinoate + NADPH | intracellular | 1.14.14.1 | Cyp6as5 or LOC412209 | -
R02902 | UDP + retinoyl glucuronide ⇌ retinoate + UDP-alpha-D-glucuronate(3-) | intracellular | 2.4.1.17 | LOC408788 or 409304 or LOC411021 | -
R08383 | H(+) + 9-cis-retinal + NADPH ⇌ 9-cis-retinol + NADP(+) | intracellular | 1.1.1.-, 1.1.1.105, 1.1.1.300, 1.1.1.315 | Dhrs4 | -
Palmitoyl-CoA:retinol O-acyltransferase | 11-cis-retinol + palmitoyl-CoA ⇌ CoA + 11-cis-retinyl palmitate | intracellular | 2.3.1.76 | mdy | -